Pyruvate fermentation to lactate in Desulfofundulus thermobenzoicus

Class: Fermentation. Proteins placed by automatic annotation (unreviewed entries).

Sub-pathway: (S)-lactate from pyruvate
Step 1 of 1: L-lactate dehydrogenase (EC 1.1.1.27). Genes: ldh (GFC01_10145, A0A6N7IT27)
  (S)-lactate + NAD(+) = pyruvate + NADH + H(+) [RHEA:23444]
